EMBL GEMs Halobacillus massiliensis Marseille P3554: Glyoxylate Metabolism
Organism: Halobacillus massiliensis Marseille P3554
3 reactions and 3 genes.
The model file names no subsystems; reactions are grouped by the subsystem or pathway that their identifiers have in BiGG, VMH, KEGG or MetaCyc, so a group may be only a fragment of its pathway.

- ATP + (R)-Glycerate → 3-Phospho-D-glycerate + ADP + H+ in the cytosol. Glycerate kinase (EC 2.7.1.31), encoded by WP_082232114.1.
- Glyoxylate + H+ + NADH → Glycolate + NAD+ in the cytosol. Glycolate dehydrogenase (NAD) (EC 1.1.1.79), encoded by WP_082232862.1 or WP_082232907.1.
- Glyoxylate + H+ + NADPH → Glycolate + NADP+ in the cytosol. Glycolate dehydrogenase (NADP) (EC 1.1.1.79), encoded by WP_082232862.1 or WP_082232907.1.